Organism: Alloprevotella tannerae ATCC 51259
Category: Metabolite Pathway / Metabolic
Propagated by homology from SMP0002108

Description
2-O-α-Mannosyl-D-glycerate (MG; also named as Alpha-Mannosylglycerate) is an organic compound that will affect the osmosis in hyperthermophilic archaea and bacteria. In E.coli, 2-O-α-mannosyl-D-glycerate PTS permease (mngA) import MG into cell, and then phosphorylate MG to 2-O-(6-phospho-α-mannosyl)-D-glycerate by phosphocarrier protein HPr. 2-O-(6-phospho-α-mannosyl)-D-glycerate is converted to glyceric acid as well as mannose 6-phosphate by alpha-mannosidase mngB. Finally, glyceric acid is catalyzed to 2-Phospho-D-glyceric acid with ATP as energy source by Glycerate kinase 2. E.coli can't use MG as osmotic stress protection, but it can use MG as a carbon source.

Genes in the diagram
GCWU000325_01677, GCWU000325_00573, GCWU000325_00201

Compounds and other labels in the diagram
2(α-D-Mannosyl)-D-glycerate; 2-O-(6-Phospho-α-mannosyl)-D-glycerate; 2-Phospho-D-glyceric acid; Adenosine diphosphate; Adenosine triphosphate; Gluconeogenesis; Glyceric acid; Hydrogen Ion; L-Malic acid; Mannose 6-phosphate; Water

Pathway: 2-O-alpha-Mannosyl-D-glycerate Degradation (SMP0487228, PW510579)